One subsystem of EMBL GEMs Mycobacterium haemophilum DSM 44634 ATCC 29548, a genome-scale metabolic model of Mycobacterium haemophilum DSM 44634 ATCC 29548: 6 reactions and 2 genes.
The model file names no subsystems; reactions are grouped by the subsystem or pathway that their identifiers have in BiGG, VMH, KEGG or MetaCyc, so a group may be only a fragment of its pathway.

reaction | equation | compartment | EC | gene rule | PMID
4-hydroxybenzoate--coenzyme A ligase | 4-Hydroxybenzoate + ATP + CoA -> AMP + Diphosphate + 4 hydroxybenoyl CoA | cytosol | 6.2.1.27 | WP_054879127.1 | -
Succinyl:4-hydroxybenzoate CoA transferase | 4-Hydroxybenzoate + Succinyl-CoA <-> Succinate + 4 hydroxybenoyl CoA | cytosol | - | - | -
Benzoylsuccinyl-CoA thiolase | CoA + 4 H+ + O-Succinylbenzoyl-CoA <-> Succinyl-CoA + Benzoyl-CoA | cytosol | - | - | -
Benzyl alcohol dehydrogenase | NAD+ + Benzyl alcohol <-> H+ + NADH + Benzaldehyde | cytosol | 1.1.1.90 | WP_047316406.1 | -
Benzaldehyde dehydrogenase | H2O + NAD+ + Benzaldehyde -> 2 H+ + NADH + Benzoate | cytosol | 1.2.1.29 | - | -
Benzoate CoA ligase | ATP + CoA + 4 H+ + Benzoate -> AMP + Diphosphate + Benzoyl-CoA | cytosol | 6.2.1.25 | WP_054879127.1 | -

Subsystem: Aromatic Compound degradation